Organism: Saccharum spontaneum
Source: WildsugarcaneCyc enzyme list, placed on PMN pathways by enzyme name (computationally predicted pathway/genome database)

Steps:
1. a plant soluble heteroglycan + maltose <=> a plant soluble heteroglycan + D-glucopyranose (EC 2.4.1.25)
   no enzyme is linked to this step in the database
2. D-glucopyranose + ATP => D-glucopyranose 6-phosphate + ADP + H+ (EC 2.7.1.1, 2.7.1.2)
   enzyme: hexokinase, encoded by SSPON.03G0006720-1A, SSPON.03G0007470-1A, SSPON.03G0018530-1A, SSPON.03G0018530-1T, SSPON.03G0022770-1A, SSPON.05G0006860-1A, SSPON.03G0026940-1B, SSPON.03G0006720-1P, SSPON.05G0006860-2B, SSPON.03G0032830-1B, SSPON.07G0011410-1A, SSPON.07G0011410-1T, SSPON.05G0006860-3C, SSPON.03G0022770-2B, SSPON.07G0003920-2B, SSPON.07G0011410-2B, SSPON.03G0039300-1C, SSPON.03G0018530-2D, SSPON.05G0006860-4D, SSPON.03G0006720-3P, SSPON.07G0011410-3D, SSPON.06G0008130-1A, SSPON.06G0011290-1A, SSPON.03G0022770-3C, SSPON.03G0026940-3D, SSPON.06G0008130-2B, SSPON.03G0006720-2D, SSPON.03G0006720-2P, SSPON.03G0007470-2D, SSPON.03G0022770-4D, SSPON.02G0051660-1C
3. D-glucopyranose 6-phosphate <=> α-D-glucopyranose 1-phosphate (EC 5.4.2.2)
   enzyme: phosphoglucomutase, encoded by SSPON.01G0026860-1A, SSPON.01G0026860-2D, SSPON.03G0032420-1B, SSPON.02G0017380-1A, SSPON.02G0019370-1A, SSPON.02G0019390-1A, SSPON.02G0017380-2B, SSPON.03G0032420-2C, SSPON.03G0032420-3D, SSPON.02G0017380-3C, SSPON.02G0017380-4D, SSPON.02G0019370-4D
4. a plant soluble heteroglycan + phosphate => a plant soluble heteroglycan + α-D-glucopyranose 1-phosphate (EC 2.4.1.1)
   no enzyme is linked to this step in the database
   follows step 1
5. α-D-glucopyranose 1-phosphate + UTP + H+ <=> UDP-α-D-glucose + diphosphate (EC 2.7.7.64, 2.7.7.9)
   no enzyme is linked to this step in the database
   follows step 3
6. α-D-glucose 6-phosphate <=> β-D-fructofuranose 6-phosphate (EC 5.3.1.9)
   enzyme: glucose-6-phosphate isomerase, encoded by SSPON.01G0028910-1A, SSPON.01G0029210-1A, SSPON.01G0029210-1P, SSPON.01G0029210-2P, SSPON.02G0012610-1A, SSPON.01G0028910-2B, SSPON.02G0012610-1P, SSPON.02G0012610-2B, SSPON.04G0003740-1P, SSPON.02G0012610-3D
   follows step 2
7. UDP-α-D-glucose + β-D-fructofuranose 6-phosphate => sucrose 6F-phosphate + UDP + H+ (EC 2.4.1.14)
   enzyme: sucrose phosphate synthase, encoded by SSPON.04G0016660-3C, SSPON.04G0016660-2T, SSPON.03G0028140-1B, SSPON.05G0016820-1A, SSPON.07G0002100-1A, SSPON.07G0002100-1T, SSPON.07G0002100-2B, SSPON.05G0016820-2C, SSPON.03G0028140-1P, SSPON.03G0028140-2C, SSPON.07G0002100-3C, SSPON.05G0016820-3D, SSPON.04G0016660-1P, SSPON.03G0028140-3D, SSPON.04G0016660-2P, SSPON.04G0016660-3P, SSPON.04G0016660-4P, SSPON.04G0016660-1A, SSPON.04G0016660-1T, SSPON.04G0016670-1A, SSPON.04G0016660-2B
   follows step 5
8. sucrose 6F-phosphate + H2O => sucrose + phosphate (EC 3.1.3.24)
   enzyme: sucrose phosphate phosphatase, encoded by SSPON.04G0011960-3C, SSPON.04G0011960-4D, SSPON.07G0011480-1A, SSPON.07G0026460-1B, SSPON.07G0026470-1B, SSPON.07G0026460-2C, SSPON.07G0026460-3D, SSPON.04G0011960-1A, SSPON.04G0011960-2B

Genes (83): SSPON.03G0006720-1A, SSPON.03G0007470-1A, SSPON.03G0018530-1A, SSPON.03G0018530-1T, SSPON.03G0022770-1A, SSPON.05G0006860-1A, SSPON.03G0026940-1B, SSPON.03G0006720-1P, SSPON.05G0006860-2B, SSPON.03G0032830-1B, SSPON.07G0011410-1A, SSPON.07G0011410-1T, SSPON.05G0006860-3C, SSPON.03G0022770-2B, SSPON.07G0003920-2B, SSPON.07G0011410-2B, SSPON.03G0039300-1C, SSPON.03G0018530-2D, SSPON.05G0006860-4D, SSPON.03G0006720-3P, SSPON.07G0011410-3D, SSPON.06G0008130-1A, SSPON.06G0011290-1A, SSPON.03G0022770-3C, SSPON.03G0026940-3D, SSPON.06G0008130-2B, SSPON.03G0006720-2D, SSPON.03G0006720-2P, SSPON.03G0007470-2D, SSPON.03G0022770-4D, SSPON.02G0051660-1C, SSPON.01G0026860-1A, SSPON.01G0026860-2D, SSPON.03G0032420-1B, SSPON.02G0017380-1A, SSPON.02G0019370-1A, SSPON.02G0019390-1A, SSPON.02G0017380-2B, SSPON.03G0032420-2C, SSPON.03G0032420-3D, SSPON.02G0017380-3C, SSPON.02G0017380-4D, SSPON.02G0019370-4D, SSPON.01G0028910-1A, SSPON.01G0029210-1A, SSPON.01G0029210-1P, SSPON.01G0029210-2P, SSPON.02G0012610-1A, SSPON.01G0028910-2B, SSPON.02G0012610-1P, SSPON.02G0012610-2B, SSPON.04G0003740-1P, SSPON.02G0012610-3D, SSPON.04G0016660-3C, SSPON.04G0016660-2T, SSPON.03G0028140-1B, SSPON.05G0016820-1A, SSPON.07G0002100-1A, SSPON.07G0002100-1T, SSPON.07G0002100-2B, SSPON.05G0016820-2C, SSPON.03G0028140-1P, SSPON.03G0028140-2C, SSPON.07G0002100-3C, SSPON.05G0016820-3D, SSPON.04G0016660-1P, SSPON.03G0028140-3D, SSPON.04G0016660-2P, SSPON.04G0016660-3P, SSPON.04G0016660-4P, SSPON.04G0016660-1A, SSPON.04G0016660-1T, SSPON.04G0016670-1A, SSPON.04G0016660-2B, SSPON.04G0011960-3C, SSPON.04G0011960-4D, SSPON.07G0011480-1A, SSPON.07G0026460-1B, SSPON.07G0026470-1B, SSPON.07G0026460-2C, SSPON.07G0026460-3D, SSPON.04G0011960-1A, SSPON.04G0011960-2B

This is the pathway sucrose biosynthesis II

Identifier: PWY-7238
Synonyms: sucrose biosynthesis II (from starch degradation intermediates); sucrose biosynthesis II (plant cytosol)
Pathway class: Sucrose Biosynthesis
Linked pathways: maltose -> TRANS-RXN-239 -> starch degradation II; D-glucopyranose -> starch degradation II -> glucose [in] => glucose [out]
Expected taxonomic range: Viridiplantae
Evidence in the reference record: experimental
References: PMID 16661543, 17080591, 20696445, 14996213, 23393426, 16640603, 16980562

Summary (from the reference record of this pathway):
General Background Sucrose is an important disaccharide in plants and plays a major role in moving carbon through the plant via the phloem from "source" tissues such as photosynthesizing leaves to "sink" tissues such as roots [PMID 23393426]. In the light, triose phosphate, the product of photosynthetic carbon fixation, is transported from the chloroplast into the cytoplasm where it is transformed to hexose phosphate by enzymes of the gluconeogenesis pathway. These hexoses are then used in sucrose biosynthesis. However, as shown in this pathway, sucrose is also produced from the degradation of starch reserves using maltose and β-D-glucopyranose exported from the chloroplast [PMID 23393426]. About This Pathway During starch breakdown in the chloroplast, maltose and β-D-glucopyranose are liberated through a cascade of different enzymatic reactions. maltose can then be transported to the cytosol via MEX1 while β-D-glucopyranose can be transported by pGlcT. In the cytosol, the maltose is used by DPE2 to attach glucosyl units to the poorly defined class of compounds referred to as Soluble HeteroGlycans (SHG). This liberates one glucose directly, but PHS2 can also liberate the deposited glucose from SHG in the form of α-D-glucopyranose 1-phosphate [PMID 16980562, 23393426, 16640603]. This can then be used in a series of reactions shared with the other sucrose biosynthesis pathway. Namely, α-D-glucopyranose 1-phosphate can be converted to UDP-α-D-glucose and then sucrose via a sucrose 6F-phosphate intermediate. Meanwhile, the β-D-glucopyranose derived from starch degradation can be converted to β-D-glucose 6-phosphate vias the activity of cytosolic hexokinase. This product can also then be funneled toward the production of α-D-glucopyranose 1-phosphate via the activity of a phosphoglucomutase. There is another enzyme that can form sucrose - EC 2.4.1.13, sucrose synthase. However, the name of this latter enzyme is misleading, since it has been shown that under most physiological conditions it catalyzes a sucrose cleavage reaction, and is thus involved in sucrose degradation (see sucrose degradation II (sucrose synthase)).
